One subsystem of EMBL GEMs Asaccharospora irregularis DSM 2635, a genome-scale metabolic model of Asaccharospora irregularis DSM 2635: 49 reactions and 3 genes.
The model file names no subsystems; reactions are grouped by the subsystem or pathway that their identifiers have in BiGG, VMH, KEGG or MetaCyc, so a group may be only a fragment of its pathway.

1. 23cAMP transport via diffusion (extracellular to periplasm)
   2',3'-Cyclic AMP [extracellular space] ⇌ 2',3'-Cyclic AMP [periplasm]

2. 23cCMP transport via diffusion (extracellular to periplasm)
   2',3'-Cyclic CMP [extracellular space] ⇌ 2',3'-Cyclic CMP [periplasm]

3. 23cGMP transport via diffusion (extracellular to periplasm)
   2',3'-Cyclic GMP [extracellular space] ⇌ 2',3'-Cyclic GMP [periplasm]

4. 5-Dehydro-D-gluconate transport via diffusion (extracellular to periplasm)
   5-Dehydro-D-gluconate [extracellular space] ⇌ 5-Dehydro-D-gluconate [periplasm]

5. Acetate transport via diffusion (extracellular to periplasm)
   Acetate [extracellular space] ⇌ Acetate [periplasm]
   Genes: WP_073123941.1 or WP_073125285.1

6. Adenine transport via diffusion (extracellular to periplasm)
   Adenine [extracellular space] ⇌ Adenine [periplasm]

7. L-alanine transport via diffusion (extracellular to periplasm)
   L-Alanine [extracellular space] ⇌ L-Alanine [periplasm]

8. GlcNAc-anhMurNAc transport via diffusion (extracellular to periplasm)
   N-Acetyl-D-glucosamine(anhydrous)N-Acetylmuramic acid [extracellular space] ⇌ N-Acetyl-D-glucosamine(anhydrous)N-Acetylmuramic acid [periplasm]

9. Arsenite transport via diffusion (extracellular to periplasm)
   Arsenite [extracellular space] ⇌ Arsenite [periplasm]

10. Butyrate transport via diffusion (extracellular to periplasm)
   Butyrate (n-C4:0) [extracellular space] ⇌ Butyrate (n-C4:0) [periplasm]
   Genes: WP_073123941.1 or WP_073125285.1

11. Calcium (Ca+2) transport via diffusion (extracellular to periplasm), EC 3.6.3.8
   Calcium [extracellular space] ⇌ Calcium [periplasm]
   Genes: WP_073123941.1 or WP_073125285.1

12. Cadmium (Cd+2) transport via diffusion (extracellular to periplasm)
   Cadmium [extracellular space] ⇌ Cadmium [periplasm]
   Genes: WP_073123941.1 or WP_073125285.1

13. Chloride (Cl-1) transport via diffusion (extracellular to periplasm)
   Chloride [extracellular space] ⇌ Chloride [periplasm]
   Genes: WP_073123941.1 or WP_073125285.1

14. CO2 transport via diffusion (extracellular to periplasm)
   CO2 [extracellular space] ⇌ CO2 [periplasm]
   Genes: WP_073123941.1 or WP_073125285.1

15. Cobalt (Co+2) transport via diffusion (extracellular to periplasm)
   Co2+ [extracellular space] ⇌ Co2+ [periplasm]
   Genes: WP_073123941.1 or WP_073125285.1

16. Copper (Cu+2) transport via diffusion (extracellular to periplasm)
   Cu2+ [extracellular space] ⇌ Cu2+ [periplasm]
   Genes: WP_073123941.1 or WP_073125285.1

17. L-cysteine transport via diffusion (extracellular to periplasm)
   L-Cysteine [extracellular space] ⇌ L-Cysteine [periplasm]

18. D-Alanine transport via diffusion (extracellular to periplasm)
   D-Alanine [extracellular space] ⇌ D-Alanine [periplasm]

19. D-arabinose transport via diffusion (extracellular to periplasm)
   D Arabinose [extracellular space] ⇌ D Arabinose [periplasm]
   Genes: WP_073125534.1

20. Ethanol transport via diffusion (extracellular to periplasm)
   Ethanol [extracellular space] ⇌ Ethanol [periplasm]
   Genes: WP_073123941.1 or WP_073125285.1

21. Formaldehyde transport via diffusion (extracellular to periplasm)
   Formaldehyde [extracellular space] ⇌ Formaldehyde [periplasm]

22. Iron (II) transport via diffusion (extracellular to periplasm)
   Fe2+ [extracellular space] ⇌ Fe2+ [periplasm]
   Genes: WP_073123941.1 or WP_073125285.1

23. Iron (III) transport via diffusion (extracellular to periplasm)
   Fe3+ [extracellular space] ⇌ Fe3+ [periplasm]
   Genes: WP_073123941.1 or WP_073125285.1

24. D-glucuronat transport via diffusion (extracellular to periplasm)
   D-Glucuronate [extracellular space] ⇌ D-Glucuronate [periplasm]
   Genes: WP_073123941.1 or WP_073125285.1

25. Glycerol transport via diffusion (extracellular to periplasm)
   Glycerol [extracellular space] ⇌ Glycerol [periplasm]
   Genes: WP_073123941.1 or WP_073125285.1

26. Glycine transport via diffusion (extracellular to periplasm)
   Glycine [extracellular space] ⇌ Glycine [periplasm]

27. H2O transport via diffusion (extracellular to periplasm)
   H2O [extracellular space] ⇌ H2O [periplasm]
   Genes: WP_073123941.1 or WP_073125285.1 (can also be spontaneous)

28. Hydrogen transport via diffusion (extracellular to periplasm)
   H2 [extracellular space] ⇌ H2 [periplasm]
   Genes: WP_073123941.1 or WP_073125285.1

29. Proton transport via diffusion (extracellular to periplasm)
   H+ [extracellular space] ⇌ H+ [periplasm]
   Genes: WP_073123941.1 or WP_073125285.1

30. Hypoxanthine transport via diffusion (extracellular to periplasm)
   Hypoxanthine [extracellular space] ⇌ Hypoxanthine [periplasm]
   Genes: WP_073123941.1 or WP_073125285.1

31. L-idonate transport via diffusion (extracellular to periplasm)
   L-Idonate [extracellular space] ⇌ L-Idonate [periplasm]

32. L-isoleucine transport via diffusion (extracellular to periplasm)
   L-Isoleucine [extracellular space] ⇌ L-Isoleucine [periplasm]
   Genes: WP_073123941.1 or WP_073125285.1

33. Potassium transport via diffusion (extracellular to periplasm)
   Potassium [extracellular space] ⇌ Potassium [periplasm]
   Genes: WP_073123941.1 or WP_073125285.1

34. L-alanyl-L-glutamate transport via diffusion (extracellular to periplasm)
   L-alanine-L-glutamate [extracellular space] ⇌ L-alanine-L-glutamate [periplasm]

35. L-leucine transport via diffusion (extracellular to periplasm)
   L-Leucine [extracellular space] ⇌ L-Leucine [periplasm]
   Genes: WP_073123941.1 or WP_073125285.1

36. Melibiose transport via diffusion (extracellular to periplasm)
   Melibiose [extracellular space] ⇌ Melibiose [periplasm]

37. Methanol transport via diffusion (extracellular to periplasm)
   Methanol [extracellular space] ⇌ Methanol [periplasm]
   Genes: WP_073123941.1 or WP_073125285.1

38. Magnesium (Mg+2) transport via diffusion (extracellular to periplasm)
   Magnesium [extracellular space] ⇌ Magnesium [periplasm]
   Genes: WP_073123941.1 or WP_073125285.1

39. Manganese (Mn+2) transport via diffusion (extracellular to periplasm)
   Mn2+ [extracellular space] ⇌ Mn2+ [periplasm]
   Genes: WP_073123941.1 or WP_073125285.1

40. Sodium transport via diffusion (extracellular to periplasm)
   Sodium [extracellular space] ⇌ Sodium [periplasm]
   Genes: WP_073123941.1 or WP_073125285.1

41. Ammonia transport via diffusion (extracellular to periplasm)
   Ammonium [extracellular space] ⇌ Ammonium [periplasm]
   Genes: WP_073123941.1 or WP_073125285.1 (can also be spontaneous)

42. Nickel transport via diffusion (extracellular to periplasm)
   Nickel [extracellular space] ⇌ Nickel [periplasm]
   Genes: WP_073123941.1 or WP_073125285.1

43. Nitrite transport via diffusion (extracellular to periplasm)
   Nitrite [extracellular space] ⇌ Nitrite [periplasm]
   Genes: WP_073123941.1 or WP_073125285.1

44. Nitrate transport via diffusion (extracellular to periplasm)
   Nitrate [extracellular space] ⇌ Nitrate [periplasm]
   Genes: WP_073123941.1 or WP_073125285.1

45. Phosphate transport via diffusion (extracellular to periplasm)
   Phosphate [extracellular space] ⇌ Phosphate [periplasm]
   Genes: WP_073123941.1 or WP_073125285.1

46. Pyruvate transport via diffusion (extracellular to periplasm)
   Pyruvate [extracellular space] ⇌ Pyruvate [periplasm]
   Genes: WP_073123941.1 or WP_073125285.1

47. Sulfate transport via diffusion (extracellular to periplasm)
   Sulfate [extracellular space] ⇌ Sulfate [periplasm]
   Genes: WP_073123941.1 or WP_073125285.1

48. L-valine transport via diffusion (extracellular to periplasm)
   L-Valine [extracellular space] ⇌ L-Valine [periplasm]
   Genes: WP_073123941.1 or WP_073125285.1

49. Zinc (Zn+2) transport via diffusion (extracellular to periplasm)
   Zinc [extracellular space] ⇌ Zinc [periplasm]
   Genes: WP_073123941.1 or WP_073125285.1

Genes: WP_073123941.1, WP_073125285.1, WP_073125534.1

Subsystem: Transport, Outer Membrane Porin